Organism: Physcomitrium patens
Source: MapMan bin assignment (MapMan store resource 542)

COP9 signalosome complex (13):
pp3c11_20060v3.1, pp3c11_20980v3.1, pp3c14_22830v3.1, pp3c14_8990v3.1, pp3c15_2200v3.1, pp3c15_22100v3.1, pp3c17_10150v3.1, pp3c18_17430v3.1, pp3c21_1460v3.1, pp3c5_28450v3.1, pp3c7_5660v3.1, pp3c9_18560v3.1, pp3c9_2060v3.1

Deneddylase activities (3):
pp3c16_12470v3.1 pp3c3_8410v3.1 pp3c21_14830v3.1

MapMan bin: Protein homeostasis > ubiquitin-proteasome system > ubiquitin-fold protein deconjugation > RUB deconjugation
Identifier: 19.2.3.3
Parent bin: Protein homeostasis > ubiquitin-proteasome system > ubiquitin-fold protein deconjugation
Child terms with annotated genes: Protein homeostasis > ubiquitin-proteasome system > ubiquitin-fold protein deconjugation > RUB deconjugation > COP9 signalosome complex (13); Protein homeostasis > ubiquitin-proteasome system > ubiquitin-fold protein deconjugation > RUB deconjugation > deneddylase activities (3)
